MapMan bin: External stimuli response > multi-stress
Species: Triticum turgidum
Database: MapMan bin assignment (PLAZA 5.0)
Identifier: 26.12
Parent bin: External stimuli response
Child terms with annotated genes: External stimuli response > multi-stress > regulatory protein (TSPO) (2)

External stimuli response > multi-stress > regulatory protein (TSPO) (2):
TRITD1Av1G037410, TRITD1Bv1G049390
